One subsystem of Gut microbiome atlas model msp_0533, a genome-scale metabolic model of unclassified Roseburia (metagenomic species pangenome msp_0533): 8 reactions.
The model file names no subsystems; reactions are grouped by the subsystem or pathway that their identifiers have in BiGG, VMH, KEGG or MetaCyc, so a group may be only a fragment of its pathway.

- H2O + Taurocholate <=> Taurine + Cholate in the cytosol. Taurocholate amidohydrolase (EC 3.5.1.24), no gene assigned.
- Taurine + Choloyl-CoA => CoA + H+ + Taurocholate in the cytosol. Choloyl-CoA:glycine N-choloyltransferase (EC 2.3.1.65), no gene assigned.
- H2O + Taurochenodeoxycholate <=> Taurine + Chenodiol in the cytosol. chenodeoxycholoyltaurine amidohydrolase (EC 3.5.1.24, 3.5.1.74), no gene assigned.
- Taurine + Chenodeoxycholoyl-CoA <=> CoA + Taurochenodeoxycholate in the cytosol. 3alpha,7alpha-dihydroxy-5beta-cholanoyl-CoA:taurineN-choloyltransferase (EC 2.3.1.65), no gene assigned.
- H2O + Glycochenodeoxycholate <=> Glycine + Chenodiol in the cytosol. Glycochenodeoxycholate amidohydrolase (EC 3.5.1.24), no gene assigned.
- Glycine + Choloyl-CoA => CoA + H+ + Glycocholate in the cytosol. Choloyl-CoA:glycine N-choloyltransferase (EC 2.3.1.65), no gene assigned.
- H2O + Glycocholate <=> Glycine + Cholate in the cytosol. Glycocholate amidohydrolase (EC 3.5.1.24), no gene assigned.
- Glycine + Chenodeoxycholoyl-CoA => CoA + Glycochenodeoxycholate in the cytosol. 3alpha,7alpha-dihydroxy-5beta-cholanoyl-CoA:glycineN-choloyltransferase (EC 2.3.1.65), no gene assigned.

Subsystem: Primary bile acid biosynthesis